Organism: Winogradskyella aurantia. Proteins placed by automatic annotation (unreviewed entries).

Sub-pathway: UDP-alpha-D-glucuronate from UDP-alpha-D-glucose
Step 1 of 1: UDP-glucose 6-dehydrogenase (EC 1.1.1.22). Genes: CA834_08620 (A0A265UTX2)
  UDP-alpha-D-glucose + 2 NAD(+) + H2O = UDP-alpha-D-glucuronate + 2 NADH + 3 H(+) [RHEA:23596]

Pathway: UDP-alpha-D-glucuronate biosynthesis (nucleotide-sugar biosynthesis) in Winogradskyella aurantia.
